C.cajan_33991 targets (part 2 of 2)
Cajanus cajan, PlantRegMap

Method: promoter scan with the factor's binding motif, no further support

Genes with the motif in their promoter, continued:
C.cajan_06109, C.cajan_33711, C.cajan_30371, C.cajan_29266, C.cajan_07240, C.cajan_34997, C.cajan_16002, C.cajan_31264, C.cajan_13445, C.cajan_09507, C.cajan_01697, C.cajan_08077, C.cajan_03088, C.cajan_01025, C.cajan_34516, C.cajan_37213, C.cajan_23994, C.cajan_11557, C.cajan_12378, C.cajan_39399, C.cajan_08547, C.cajan_44008, C.cajan_19332, C.cajan_06022, C.cajan_06038,
C.cajan_04905, C.cajan_44968, C.cajan_20814, C.cajan_02069, C.cajan_44796, C.cajan_12425, C.cajan_42455, C.cajan_07666, C.cajan_45960, C.cajan_22970, C.cajan_45522, C.cajan_42051, C.cajan_04757, C.cajan_07909, C.cajan_46356, C.cajan_24799, C.cajan_42543, C.cajan_35047, C.cajan_27125, C.cajan_26749, C.cajan_17087, C.cajan_17291, C.cajan_29655, C.cajan_33601, C.cajan_41236,
C.cajan_00152, C.cajan_29430, C.cajan_21504, C.cajan_34442, C.cajan_06453, C.cajan_06059, C.cajan_44394, C.cajan_28423, C.cajan_32592, C.cajan_17864, C.cajan_04048, C.cajan_03180, C.cajan_40485, C.cajan_36629, C.cajan_46504, C.cajan_07222, C.cajan_05375, C.cajan_39492, C.cajan_48501, C.cajan_06997, C.cajan_12645, C.cajan_42101, C.cajan_45796, C.cajan_44165, C.cajan_15379,
C.cajan_29064, C.cajan_19658, C.cajan_07736, C.cajan_38778, C.cajan_18290, C.cajan_15542, C.cajan_46655, C.cajan_17333, C.cajan_39782, C.cajan_03445, C.cajan_05729, C.cajan_16323, C.cajan_40501, C.cajan_43653, C.cajan_10248, C.cajan_07309, C.cajan_02967, C.cajan_39249, C.cajan_36484, C.cajan_44175, C.cajan_33170, C.cajan_06142, C.cajan_29460, C.cajan_34476, C.cajan_44387,
C.cajan_24685, C.cajan_13018, C.cajan_18809, C.cajan_39207, C.cajan_19705, C.cajan_27597, C.cajan_37582, C.cajan_44970, C.cajan_41760, C.cajan_18343, C.cajan_28418, C.cajan_44855, C.cajan_45501, C.cajan_09280, C.cajan_46609, C.cajan_41944, C.cajan_34992, C.cajan_36094, C.cajan_17813, C.cajan_27472, C.cajan_00277, C.cajan_10169, C.cajan_08267, C.cajan_41614, C.cajan_07154,
C.cajan_04575, C.cajan_37808, C.cajan_28090, C.cajan_47746, C.cajan_41905, C.cajan_30900, C.cajan_07004, C.cajan_21453, C.cajan_02026, C.cajan_25905, C.cajan_08395, C.cajan_34761, C.cajan_18513, C.cajan_03577, C.cajan_15320, C.cajan_19180, C.cajan_10223, C.cajan_10434, C.cajan_30606, C.cajan_43062, C.cajan_01440, C.cajan_07038, C.cajan_45198, C.cajan_01459, C.cajan_06102,
C.cajan_40741, C.cajan_25360, C.cajan_17684, C.cajan_12026, C.cajan_15585, C.cajan_15312, C.cajan_06562, C.cajan_00698, C.cajan_48093, C.cajan_11850, C.cajan_46154, C.cajan_18646, C.cajan_09448, C.cajan_28386, C.cajan_21529, C.cajan_45818, C.cajan_32874, C.cajan_32306, C.cajan_10106, C.cajan_32988, C.cajan_17489, C.cajan_36642, C.cajan_05287, C.cajan_05274, C.cajan_34462,
C.cajan_23252, C.cajan_46470, C.cajan_28683, C.cajan_43319, C.cajan_36966, C.cajan_13401, C.cajan_28627, C.cajan_04860, C.cajan_38078, C.cajan_33200, C.cajan_41462, C.cajan_01472, C.cajan_48287, C.cajan_39055, C.cajan_00450, C.cajan_08016, C.cajan_25385, C.cajan_11322, C.cajan_47113, C.cajan_16830, C.cajan_06906, C.cajan_13627, C.cajan_03157, C.cajan_38978, C.cajan_39923,
C.cajan_11457, C.cajan_24051, C.cajan_45756, C.cajan_12245, C.cajan_26243, C.cajan_14359, C.cajan_13711, C.cajan_43437, C.cajan_23605, C.cajan_06793, C.cajan_07202, C.cajan_03335, C.cajan_41846, C.cajan_00295, C.cajan_03107, C.cajan_17182, C.cajan_13551, C.cajan_24457, C.cajan_07210, C.cajan_04730, C.cajan_02887, C.cajan_36457, C.cajan_09206, C.cajan_09155, C.cajan_27197,
C.cajan_30356, C.cajan_21984, C.cajan_30137, C.cajan_42748, C.cajan_06790, C.cajan_20205, C.cajan_15468, C.cajan_05024, C.cajan_24517, C.cajan_37508, C.cajan_11678, C.cajan_19064, C.cajan_13138, C.cajan_37197, C.cajan_10619, C.cajan_12752, C.cajan_10148, C.cajan_23352, C.cajan_40567, C.cajan_40970, C.cajan_40195, C.cajan_21155, C.cajan_09573, C.cajan_21655, C.cajan_36176,
C.cajan_25406, C.cajan_11448, C.cajan_02662, C.cajan_07787, C.cajan_24561, C.cajan_13556, C.cajan_04999, C.cajan_12808, C.cajan_13358, C.cajan_19226, C.cajan_08405, C.cajan_41239, C.cajan_32936, C.cajan_47092, C.cajan_16383, C.cajan_08343, C.cajan_21364, C.cajan_45202, C.cajan_39403, C.cajan_31895, C.cajan_34322, C.cajan_40353, C.cajan_08510, C.cajan_25649, C.cajan_11145,
C.cajan_40047, C.cajan_06527, C.cajan_13468, C.cajan_43397, C.cajan_24698, C.cajan_44598, C.cajan_14428, C.cajan_06027, C.cajan_30924, C.cajan_05300, C.cajan_38427, C.cajan_30725, C.cajan_10097, C.cajan_32361, C.cajan_13362, C.cajan_30695, C.cajan_21203, C.cajan_14378, C.cajan_29800, C.cajan_04107, C.cajan_06662, C.cajan_37020, C.cajan_24067, C.cajan_28643, C.cajan_40987,
C.cajan_11767, C.cajan_16293, C.cajan_09765, C.cajan_23129, C.cajan_40134, C.cajan_10630, C.cajan_28685, C.cajan_04837, C.cajan_21507, C.cajan_31953, C.cajan_13034, C.cajan_36843, C.cajan_46538, C.cajan_09799, C.cajan_07511, C.cajan_21685, C.cajan_34651, C.cajan_44583, C.cajan_35698, C.cajan_33208, C.cajan_19775, C.cajan_12260, C.cajan_09970, C.cajan_31879, C.cajan_07532,
C.cajan_21832, C.cajan_28182, C.cajan_17138, C.cajan_32567, C.cajan_47766, C.cajan_16925, C.cajan_12775, C.cajan_14688, C.cajan_12148, C.cajan_32650, C.cajan_41588, C.cajan_22048, C.cajan_16633, C.cajan_00977, C.cajan_32230, C.cajan_11622, C.cajan_01468, C.cajan_11353, C.cajan_05103, C.cajan_09414, C.cajan_43350, C.cajan_38929, C.cajan_32900, C.cajan_06840, C.cajan_27075,
C.cajan_09974, C.cajan_25458, C.cajan_12833, C.cajan_25497, C.cajan_33128, C.cajan_46287, C.cajan_27492, C.cajan_10582, C.cajan_13650, C.cajan_10313, C.cajan_39256, C.cajan_23338, C.cajan_25539, C.cajan_26323, C.cajan_15593, C.cajan_17965, C.cajan_29518, C.cajan_33661, C.cajan_10229, C.cajan_44540, C.cajan_32074, C.cajan_41579, C.cajan_07507, C.cajan_11818, C.cajan_31659,
C.cajan_43999, C.cajan_38734, C.cajan_46574, C.cajan_06877, C.cajan_15921, C.cajan_32849, C.cajan_07268, C.cajan_02330, C.cajan_43768, C.cajan_42401, C.cajan_26987, C.cajan_30661, C.cajan_34085, C.cajan_05123, C.cajan_24766, C.cajan_09150, C.cajan_00752, C.cajan_42237, C.cajan_04538, C.cajan_00212, C.cajan_25813, C.cajan_17213, C.cajan_39893, C.cajan_41297, C.cajan_41237,
C.cajan_48539, C.cajan_31232, C.cajan_10262, C.cajan_02139, C.cajan_47353, C.cajan_48169, C.cajan_03156, C.cajan_37225, C.cajan_10187, C.cajan_24349, C.cajan_07530, C.cajan_28196, C.cajan_19256, C.cajan_16248, C.cajan_39709, C.cajan_23371, C.cajan_19651, C.cajan_10724, C.cajan_40751, C.cajan_45227, C.cajan_06956, C.cajan_28392, C.cajan_47145, C.cajan_15765, C.cajan_09242,
C.cajan_02908, C.cajan_00890, C.cajan_30442, C.cajan_37903, C.cajan_03375, C.cajan_10340, C.cajan_31931, C.cajan_16431, C.cajan_43579, C.cajan_31421, C.cajan_13913, C.cajan_42428, C.cajan_15838, C.cajan_13826, C.cajan_03462, C.cajan_17904, C.cajan_44648, C.cajan_21570, C.cajan_21844, C.cajan_17804, C.cajan_04127, C.cajan_41333, C.cajan_08345, C.cajan_18332, C.cajan_25929,
C.cajan_03746, C.cajan_16389, C.cajan_13090, C.cajan_32915, C.cajan_29126, C.cajan_07188, C.cajan_47731, C.cajan_17211, C.cajan_47583, C.cajan_02866, C.cajan_15186, C.cajan_38521, C.cajan_28210, C.cajan_04563, C.cajan_06197, C.cajan_33882, C.cajan_05261, C.cajan_14345, C.cajan_29246, C.cajan_10596, C.cajan_18073, C.cajan_42566, C.cajan_13182, C.cajan_27231, C.cajan_33211,
C.cajan_01441, C.cajan_02705, C.cajan_09735, C.cajan_07389, C.cajan_40254, C.cajan_12956, C.cajan_39739, C.cajan_45328, C.cajan_09602, C.cajan_29757, C.cajan_23210, C.cajan_26479, C.cajan_12979, C.cajan_41016, C.cajan_22896, C.cajan_33195, C.cajan_07303, C.cajan_00982, C.cajan_44042, C.cajan_03161, C.cajan_04910, C.cajan_11125, C.cajan_47228, C.cajan_38297, C.cajan_28217,
C.cajan_11258, C.cajan_05687, C.cajan_45011, C.cajan_39736, C.cajan_19195, C.cajan_47814, C.cajan_14903, C.cajan_28151, C.cajan_23784, C.cajan_23681, C.cajan_18227, C.cajan_05263, C.cajan_28785, C.cajan_05923, C.cajan_27567, C.cajan_30794, C.cajan_22312, C.cajan_29974, C.cajan_36067, C.cajan_33875, C.cajan_42406, C.cajan_22532, C.cajan_17065, C.cajan_24521, C.cajan_31909,
C.cajan_01076, C.cajan_13709, C.cajan_04781, C.cajan_20413, C.cajan_08725, C.cajan_42552, C.cajan_01022, C.cajan_43751, C.cajan_46203, C.cajan_29961, C.cajan_16463, C.cajan_16437, C.cajan_06248, C.cajan_16092, C.cajan_11877, C.cajan_02433, C.cajan_33421, C.cajan_36737, C.cajan_47360, C.cajan_10293, C.cajan_47847, C.cajan_13596, C.cajan_24231, C.cajan_05266, C.cajan_07446,
C.cajan_48292, C.cajan_10702, C.cajan_25473, C.cajan_12910, C.cajan_02639, C.cajan_23300, C.cajan_09301, C.cajan_27970, C.cajan_25144, C.cajan_10278, C.cajan_09825, C.cajan_32077, C.cajan_22285, C.cajan_12900, C.cajan_41153, C.cajan_25225, C.cajan_25737, C.cajan_38917, C.cajan_33332, C.cajan_41412, C.cajan_00970, C.cajan_43415, C.cajan_36151, C.cajan_40733, C.cajan_18807,
C.cajan_07808, C.cajan_16563, C.cajan_04281, C.cajan_46570, C.cajan_10111, C.cajan_07234, C.cajan_19759, C.cajan_18178, C.cajan_36034, C.cajan_22948, C.cajan_24757, C.cajan_46843, C.cajan_45317, C.cajan_13448, C.cajan_02779, C.cajan_09388, C.cajan_04982, C.cajan_36811, C.cajan_15655, C.cajan_24097, C.cajan_31880, C.cajan_23175, C.cajan_45230, C.cajan_27248, C.cajan_26173,
C.cajan_45784, C.cajan_45846, C.cajan_48383, C.cajan_30146, C.cajan_01192, C.cajan_35849, C.cajan_10269, C.cajan_00500, C.cajan_32310, C.cajan_20871, C.cajan_14151, C.cajan_06124, C.cajan_22262, C.cajan_22313, C.cajan_16735, C.cajan_02012, C.cajan_04487, C.cajan_43650, C.cajan_03981, C.cajan_08643, C.cajan_45385, C.cajan_32236, C.cajan_09791, C.cajan_37394, C.cajan_24516,
C.cajan_01456, C.cajan_19829, C.cajan_06494, C.cajan_02892, C.cajan_31209, C.cajan_48331, C.cajan_46360, C.cajan_00950, C.cajan_06897, C.cajan_02070, C.cajan_45203, C.cajan_19885, C.cajan_01046, C.cajan_30715, C.cajan_06748, C.cajan_37705, C.cajan_19300, C.cajan_15260, C.cajan_20672, C.cajan_21104, C.cajan_42719, C.cajan_12675, C.cajan_26945, C.cajan_28623, C.cajan_32376,
C.cajan_03303, C.cajan_18736, C.cajan_21028, C.cajan_45316, C.cajan_16681, C.cajan_26104, C.cajan_29532, C.cajan_05394, C.cajan_40440, C.cajan_20385, C.cajan_46714, C.cajan_20381, C.cajan_37751, C.cajan_36979, C.cajan_10538, C.cajan_42216, C.cajan_46905, C.cajan_36976, C.cajan_44105, C.cajan_28547, C.cajan_22340, C.cajan_15673, C.cajan_32479, C.cajan_37483, C.cajan_18103,
C.cajan_14537, C.cajan_39687, C.cajan_42827, C.cajan_12946, C.cajan_18113, C.cajan_41909, C.cajan_25469, C.cajan_24348, C.cajan_15891, C.cajan_33920, C.cajan_38506, C.cajan_17544, C.cajan_12062, C.cajan_01477, C.cajan_07549, C.cajan_46382, C.cajan_19472, C.cajan_15159, C.cajan_18640, C.cajan_48354, C.cajan_03605, C.cajan_09463, C.cajan_33165, C.cajan_10888, C.cajan_28538,
C.cajan_01204, C.cajan_41717, C.cajan_20044, C.cajan_36200, C.cajan_43235, C.cajan_11442, C.cajan_38994, C.cajan_29709, C.cajan_48052, C.cajan_40511, C.cajan_24662, C.cajan_32731, C.cajan_33834, C.cajan_23223, C.cajan_03674, C.cajan_07289, C.cajan_37921, C.cajan_48616, C.cajan_37786, C.cajan_00369, C.cajan_41303, C.cajan_18746, C.cajan_11049, C.cajan_35078, C.cajan_23098,
C.cajan_03709, C.cajan_45093, C.cajan_14415, C.cajan_46494, C.cajan_38020, C.cajan_17453, C.cajan_02635, C.cajan_47469, C.cajan_02876, C.cajan_19564, C.cajan_07258, C.cajan_33968, C.cajan_36276, C.cajan_04501, C.cajan_14197, C.cajan_40379, C.cajan_02311, C.cajan_48412, C.cajan_24071, C.cajan_12483, C.cajan_32114, C.cajan_27975, C.cajan_44684, C.cajan_22128, C.cajan_41455,
C.cajan_23417, C.cajan_45795, C.cajan_08421, C.cajan_27532, C.cajan_19677, C.cajan_30397, C.cajan_07055, C.cajan_17099, C.cajan_05031, C.cajan_17060, C.cajan_23623, C.cajan_01779, C.cajan_38820, C.cajan_04683, C.cajan_48210, C.cajan_41323, C.cajan_10412, C.cajan_34977, C.cajan_08059, C.cajan_00299, C.cajan_12297, C.cajan_12461, C.cajan_29159, C.cajan_30358, C.cajan_19622,
C.cajan_25639, C.cajan_30011, C.cajan_01662, C.cajan_39159, C.cajan_35482, C.cajan_09105, C.cajan_39922, C.cajan_26110, C.cajan_41052, C.cajan_42378, C.cajan_03144, C.cajan_44436, C.cajan_44364, C.cajan_02950, C.cajan_29433, C.cajan_23107, C.cajan_23849, C.cajan_12606, C.cajan_06350, C.cajan_10505, C.cajan_37184, C.cajan_45122, C.cajan_16802, C.cajan_01163, C.cajan_33624,
C.cajan_07966, C.cajan_35687, C.cajan_44654, C.cajan_25873, C.cajan_08766, C.cajan_20537, C.cajan_43916, C.cajan_12475, C.cajan_39855, C.cajan_12638, C.cajan_03845, C.cajan_41179, C.cajan_02792, C.cajan_31623, C.cajan_19406, C.cajan_30676, C.cajan_07795, C.cajan_24536, C.cajan_03066, C.cajan_46248, C.cajan_35315, C.cajan_27275, C.cajan_34328, C.cajan_05063, C.cajan_05275,
C.cajan_22886, C.cajan_35670, C.cajan_44836, C.cajan_27927, C.cajan_15383, C.cajan_44898, C.cajan_35065, C.cajan_33357, C.cajan_18999, C.cajan_04370, C.cajan_36179, C.cajan_09784, C.cajan_06310, C.cajan_33442, C.cajan_30548, C.cajan_19724, C.cajan_41832, C.cajan_02266, C.cajan_08579, C.cajan_19864, C.cajan_22661, C.cajan_07734, C.cajan_43128, C.cajan_36046, C.cajan_06365,
C.cajan_31834, C.cajan_35363, C.cajan_15600, C.cajan_12985, C.cajan_00689, C.cajan_34340, C.cajan_16403, C.cajan_15228, C.cajan_04637, C.cajan_00022, C.cajan_04071, C.cajan_09494, C.cajan_30686, C.cajan_00797, C.cajan_46098, C.cajan_46048, C.cajan_48534, C.cajan_16414, C.cajan_09022, C.cajan_18907, C.cajan_20691, C.cajan_06848, C.cajan_34766, C.cajan_01326, C.cajan_11681,
C.cajan_39413, C.cajan_34593, C.cajan_33180, C.cajan_36394, C.cajan_12130, C.cajan_21140, C.cajan_35075, C.cajan_31342, C.cajan_27403, C.cajan_32873, C.cajan_17598, C.cajan_33590, C.cajan_20742, C.cajan_12243, C.cajan_01621, C.cajan_12088, C.cajan_26133, C.cajan_25322, C.cajan_11204, C.cajan_17940, C.cajan_09458, C.cajan_13472, C.cajan_03437, C.cajan_12601, C.cajan_09700,
C.cajan_15932, C.cajan_30419, C.cajan_13529, C.cajan_27497, C.cajan_43698, C.cajan_08042, C.cajan_41434, C.cajan_26500, C.cajan_32927, C.cajan_07135, C.cajan_43313, C.cajan_24910, C.cajan_41408, C.cajan_03928, C.cajan_36815, C.cajan_28624, C.cajan_31346, C.cajan_06633, C.cajan_43418, C.cajan_06188, C.cajan_22383, C.cajan_31310, C.cajan_30840, C.cajan_05784, C.cajan_24445,
C.cajan_38188, C.cajan_38767, C.cajan_43258, C.cajan_27615, C.cajan_29362, C.cajan_23177, C.cajan_29870, C.cajan_09497, C.cajan_46446, C.cajan_26968, C.cajan_22357, C.cajan_43176, C.cajan_07376, C.cajan_25765, C.cajan_39446, C.cajan_44490, C.cajan_02902, C.cajan_36328, C.cajan_17137, C.cajan_25520, C.cajan_19475, C.cajan_40551, C.cajan_13471, C.cajan_21693, C.cajan_01598,
C.cajan_26953, C.cajan_32155, C.cajan_26844, C.cajan_18781, C.cajan_36012, C.cajan_02045, C.cajan_01502, C.cajan_37987, C.cajan_15518, C.cajan_01877, C.cajan_15129, C.cajan_08217, C.cajan_47054, C.cajan_14144, C.cajan_13184, C.cajan_26506, C.cajan_07733, C.cajan_13185, C.cajan_26407, C.cajan_30393, C.cajan_19068, C.cajan_19613, C.cajan_39312, C.cajan_07550, C.cajan_26815,
C.cajan_39176, C.cajan_10065, C.cajan_08436, C.cajan_01428, C.cajan_03436, C.cajan_02503, C.cajan_01638, C.cajan_11307, C.cajan_45878, C.cajan_22517, C.cajan_27536, C.cajan_15157, C.cajan_46493, C.cajan_40233, C.cajan_07122, C.cajan_06481, C.cajan_48439, C.cajan_04873, C.cajan_26277, C.cajan_42023, C.cajan_31495, C.cajan_05404, C.cajan_09002, C.cajan_28625, C.cajan_08897,
C.cajan_24879, C.cajan_32260, C.cajan_18625, C.cajan_19939, C.cajan_17944, C.cajan_44532, C.cajan_02877, C.cajan_22776, C.cajan_18284, C.cajan_41367, C.cajan_29780, C.cajan_29633, C.cajan_37528, C.cajan_31759, C.cajan_19154, C.cajan_22765, C.cajan_07757, C.cajan_12166, C.cajan_15255, C.cajan_26838, C.cajan_07062, C.cajan_09821, C.cajan_11759, C.cajan_47663, C.cajan_19458,
C.cajan_26339, C.cajan_34972, C.cajan_40096, C.cajan_11638, C.cajan_19249, C.cajan_16966, C.cajan_26314, C.cajan_22327, C.cajan_38973, C.cajan_29827, C.cajan_36267, C.cajan_26260, C.cajan_25598, C.cajan_23074, C.cajan_32682, C.cajan_12502, C.cajan_37706, C.cajan_24168, C.cajan_47691, C.cajan_04939, C.cajan_01748, C.cajan_19206, C.cajan_15505, C.cajan_44005, C.cajan_06349,
C.cajan_07864, C.cajan_26343, C.cajan_26923, C.cajan_14902, C.cajan_41736, C.cajan_27765, C.cajan_01379, C.cajan_09770, C.cajan_07328, C.cajan_36700, C.cajan_01786, C.cajan_25016, C.cajan_42245, C.cajan_11114, C.cajan_47133, C.cajan_16129, C.cajan_29942, C.cajan_06251, C.cajan_40137, C.cajan_42814, C.cajan_19929, C.cajan_38022, C.cajan_15873, C.cajan_11406, C.cajan_03469,
C.cajan_25550, C.cajan_03476, C.cajan_44057, C.cajan_23239, C.cajan_36301, C.cajan_25970, C.cajan_44229, C.cajan_15631, C.cajan_18257, C.cajan_03942, C.cajan_37977, C.cajan_42751, C.cajan_35213, C.cajan_17686, C.cajan_16215, C.cajan_15430, C.cajan_46956, C.cajan_10649, C.cajan_34435, C.cajan_28455, C.cajan_18489, C.cajan_13058, C.cajan_36808, C.cajan_19482, C.cajan_31469,
C.cajan_24557, C.cajan_00563, C.cajan_08250, C.cajan_01684, C.cajan_29952, C.cajan_37278, C.cajan_31314, C.cajan_00418, C.cajan_21653, C.cajan_45212, C.cajan_11843, C.cajan_35130, C.cajan_02478, C.cajan_05412, C.cajan_01082, C.cajan_48657, C.cajan_43335, C.cajan_27969, C.cajan_04240, C.cajan_09391, C.cajan_22875, C.cajan_28504, C.cajan_29384, C.cajan_20086, C.cajan_23611,
C.cajan_11734, C.cajan_21699, C.cajan_31423, C.cajan_18677, C.cajan_13621, C.cajan_39576, C.cajan_16368, C.cajan_31861, C.cajan_21069, C.cajan_44046, C.cajan_17047, C.cajan_20959, C.cajan_00188, C.cajan_32465, C.cajan_36949, C.cajan_44207, C.cajan_14720, C.cajan_37769, C.cajan_31589, C.cajan_09773, C.cajan_11252, C.cajan_41076, C.cajan_35997, C.cajan_23093, C.cajan_43052,
C.cajan_04740, C.cajan_14337, C.cajan_47509, C.cajan_19094, C.cajan_46692, C.cajan_07515, C.cajan_34772, C.cajan_01997, C.cajan_40256, C.cajan_05355, C.cajan_36950, C.cajan_48604, C.cajan_12847, C.cajan_38050, C.cajan_29190, C.cajan_00171, C.cajan_40270, C.cajan_05027, C.cajan_43926, C.cajan_21162, C.cajan_23148, C.cajan_08115, C.cajan_11619, C.cajan_43745, C.cajan_08220,
C.cajan_42571, C.cajan_06753, C.cajan_08876, C.cajan_23901, C.cajan_01457, C.cajan_18799, C.cajan_09503, C.cajan_19449, C.cajan_46545, C.cajan_41247, C.cajan_41493, C.cajan_16091, C.cajan_35631, C.cajan_42018, C.cajan_44037, C.cajan_30791, C.cajan_04601, C.cajan_32769, C.cajan_44170, C.cajan_22620, C.cajan_07739, C.cajan_25950, C.cajan_36117, C.cajan_17349, C.cajan_26761,
C.cajan_04250, C.cajan_30468, C.cajan_23795, C.cajan_31071, C.cajan_33372, C.cajan_26421, C.cajan_39287, C.cajan_14712, C.cajan_20130, C.cajan_18282, C.cajan_23498, C.cajan_14083, C.cajan_42438, C.cajan_12406, C.cajan_39210, C.cajan_36098, C.cajan_13569, C.cajan_22931, C.cajan_20131, C.cajan_01182, C.cajan_07840, C.cajan_20736, C.cajan_17254, C.cajan_34628, C.cajan_11868,
C.cajan_31923, C.cajan_44306, C.cajan_16594, C.cajan_41514, C.cajan_46771, C.cajan_27737, C.cajan_03370, C.cajan_41976, C.cajan_20293, C.cajan_24530, C.cajan_48435, C.cajan_22733, C.cajan_17711, C.cajan_37518, C.cajan_05137, C.cajan_03324, C.cajan_44239, C.cajan_10205, C.cajan_13365, C.cajan_00310, C.cajan_01827, C.cajan_06794, C.cajan_02146, C.cajan_15281, C.cajan_08714,
C.cajan_06650, C.cajan_15424, C.cajan_12467, C.cajan_44912, C.cajan_12669, C.cajan_09386, C.cajan_08082, C.cajan_10180, C.cajan_47041, C.cajan_38327, C.cajan_09984, C.cajan_08663, C.cajan_10365, C.cajan_38206, C.cajan_19318, C.cajan_23861, C.cajan_12572, C.cajan_29443, C.cajan_09028, C.cajan_32309, C.cajan_14860, C.cajan_38775, C.cajan_34540, C.cajan_32154, C.cajan_13853,
C.cajan_18299, C.cajan_18115, C.cajan_27889, C.cajan_10697, C.cajan_16997, C.cajan_24113, C.cajan_40848, C.cajan_36635, C.cajan_35079, C.cajan_23833, C.cajan_35412, C.cajan_47044, C.cajan_27628, C.cajan_43833, C.cajan_27794, C.cajan_07359, C.cajan_40730, C.cajan_11329, C.cajan_02855, C.cajan_12839, C.cajan_47370, C.cajan_08337, C.cajan_14234, C.cajan_34007, C.cajan_27479,
C.cajan_37208, C.cajan_26405, C.cajan_46556, C.cajan_17912, C.cajan_20100, C.cajan_08901, C.cajan_46250, C.cajan_12276, C.cajan_36604, C.cajan_16409, C.cajan_47280, C.cajan_37264, C.cajan_25352, C.cajan_25593, C.cajan_11113, C.cajan_02901, C.cajan_35312, C.cajan_00379, C.cajan_27482, C.cajan_33755, C.cajan_09907, C.cajan_36464, C.cajan_32536, C.cajan_16505, C.cajan_32899,
C.cajan_34357, C.cajan_18705, C.cajan_33539, C.cajan_41593, C.cajan_09278, C.cajan_04006, C.cajan_20751, C.cajan_43053, C.cajan_18411, C.cajan_10633, C.cajan_13259, C.cajan_38191, C.cajan_38619, C.cajan_21999, C.cajan_43049, C.cajan_46285, C.cajan_09590, C.cajan_39885, C.cajan_19145, C.cajan_19041, C.cajan_35956, C.cajan_14963, C.cajan_20748, C.cajan_30121, C.cajan_48329,
C.cajan_39067, C.cajan_01678, C.cajan_31607, C.cajan_05461, C.cajan_16625, C.cajan_19952, C.cajan_00043, C.cajan_45329, C.cajan_30511, C.cajan_45720, C.cajan_23259, C.cajan_29410, C.cajan_43606, C.cajan_34592, C.cajan_25150, C.cajan_21665, C.cajan_42065, C.cajan_32099, C.cajan_16488, C.cajan_26986, C.cajan_29346, C.cajan_38930, C.cajan_21721, C.cajan_07942, C.cajan_40675,
C.cajan_13113, C.cajan_38380, C.cajan_14913, C.cajan_10426, C.cajan_22140, C.cajan_03210, C.cajan_44068, C.cajan_14904, C.cajan_19468, C.cajan_28089, C.cajan_29273, C.cajan_44854, C.cajan_21091, C.cajan_05132, C.cajan_27473, C.cajan_11627, C.cajan_25478, C.cajan_25414, C.cajan_32132, C.cajan_13369, C.cajan_44832, C.cajan_44010, C.cajan_32013, C.cajan_11872, C.cajan_36197,
C.cajan_06068, C.cajan_38230, C.cajan_45560, C.cajan_11519, C.cajan_15679, C.cajan_08094, C.cajan_02740, C.cajan_29099, C.cajan_19514, C.cajan_45943, C.cajan_35428, C.cajan_03190, C.cajan_26930, C.cajan_31673, C.cajan_00610, C.cajan_19570, C.cajan_19626, C.cajan_30120, C.cajan_30034, C.cajan_05288, C.cajan_27034, C.cajan_18845, C.cajan_11011, C.cajan_17664, C.cajan_10809,
C.cajan_29926, C.cajan_26886, C.cajan_19686, C.cajan_28908, C.cajan_04477, C.cajan_23645, C.cajan_19365, C.cajan_20465, C.cajan_14654, C.cajan_32698, C.cajan_23176, C.cajan_17238, C.cajan_25324, C.cajan_05201, C.cajan_21389, C.cajan_37991, C.cajan_11554, C.cajan_20302, C.cajan_08008, C.cajan_27936, C.cajan_34818, C.cajan_12815, C.cajan_13134, C.cajan_43204, C.cajan_17604,
C.cajan_25413, C.cajan_47194, C.cajan_12773, C.cajan_23703, C.cajan_37939, C.cajan_11717, C.cajan_06105, C.cajan_06958, C.cajan_31370, C.cajan_14401, C.cajan_00593, C.cajan_01980, C.cajan_24374, C.cajan_34940, C.cajan_13107, C.cajan_01956, C.cajan_32384, C.cajan_03826, C.cajan_29268, C.cajan_15398, C.cajan_38449, C.cajan_38667, C.cajan_08351, C.cajan_37082, C.cajan_21502,
C.cajan_41375, C.cajan_41884, C.cajan_17050, C.cajan_27048, C.cajan_32787, C.cajan_12326, C.cajan_00469, C.cajan_25525, C.cajan_25908, C.cajan_36792, C.cajan_44627, C.cajan_05724, C.cajan_11883, C.cajan_13585, C.cajan_14521, C.cajan_38600, C.cajan_00139, C.cajan_19066, C.cajan_37384, C.cajan_07863, C.cajan_31747, C.cajan_37584, C.cajan_09228, C.cajan_36838, C.cajan_25310,
C.cajan_05164, C.cajan_35471, C.cajan_44752, C.cajan_06653, C.cajan_02709, C.cajan_42312, C.cajan_06311, C.cajan_24091, C.cajan_29444, C.cajan_40893, C.cajan_05235, C.cajan_18926, C.cajan_41448, C.cajan_14511, C.cajan_23254, C.cajan_22519, C.cajan_09101, C.cajan_09182, C.cajan_30437, C.cajan_27191, C.cajan_27081, C.cajan_13692, C.cajan_00684, C.cajan_08338, C.cajan_21397,
C.cajan_17708, C.cajan_39696, C.cajan_30711, C.cajan_27588, C.cajan_16465, C.cajan_09928, C.cajan_31221, C.cajan_09626, C.cajan_12172, C.cajan_39925, C.cajan_05127, C.cajan_48226, C.cajan_06819, C.cajan_18543, C.cajan_24825, C.cajan_40875, C.cajan_15562, C.cajan_08282, C.cajan_23097, C.cajan_19954, C.cajan_10985, C.cajan_42750, C.cajan_04058, C.cajan_22889, C.cajan_30325,
C.cajan_47391, C.cajan_11159, C.cajan_07450, C.cajan_09840, C.cajan_13099, C.cajan_27393, C.cajan_47303, C.cajan_38583
